Organism: Oryza glaberrima
Source: PlantRegMap (part 9 of 12)

Genes with the motif in their promoter, continued:
ORGLA06G0135800, ORGLA06G0135900, ORGLA06G0136100, ORGLA06G0137100, ORGLA06G0137400, ORGLA06G0138700, ORGLA06G0138900, ORGLA06G0139100, ORGLA06G0139200, ORGLA06G0139400, ORGLA06G0139600, ORGLA06G0139700, ORGLA06G0139900, ORGLA06G0140000, ORGLA06G0140200, ORGLA06G0140300, ORGLA06G0140700, ORGLA06G0140900, ORGLA06G0142200, ORGLA06G0142300, ORGLA06G0142600, ORGLA06G0143000, ORGLA06G0143100, ORGLA06G0144000, ORGLA06G0144200,
ORGLA06G0144300, ORGLA06G0144400, ORGLA06G0144500, ORGLA06G0144800, ORGLA06G0145100, ORGLA06G0145200, ORGLA06G0145300, ORGLA06G0145400, ORGLA06G0145700, ORGLA06G0145900, ORGLA06G0146000, ORGLA06G0146300, ORGLA06G0147000, ORGLA06G0147100, ORGLA06G0147400, ORGLA06G0148200, ORGLA06G0148300, ORGLA06G0148700, ORGLA06G0148800, ORGLA06G0149000, ORGLA06G0149100, ORGLA06G0149300, ORGLA06G0149400, ORGLA06G0149800, ORGLA06G0150200,
ORGLA06G0150400, ORGLA06G0150900, ORGLA06G0151200, ORGLA06G0151600, ORGLA06G0151700, ORGLA06G0152100, ORGLA06G0152200, ORGLA06G0152300, ORGLA06G0152400, ORGLA06G0152500, ORGLA06G0152600, ORGLA06G0152700, ORGLA06G0152800, ORGLA06G0152900, ORGLA06G0153000, ORGLA06G0153100, ORGLA06G0153500, ORGLA06G0153600, ORGLA06G0153700, ORGLA06G0154000, ORGLA06G0154300, ORGLA06G0154400, ORGLA06G0154600, ORGLA06G0154700, ORGLA06G0154800,
ORGLA06G0155500, ORGLA06G0155600, ORGLA06G0155700, ORGLA06G0155900, ORGLA06G0156200, ORGLA06G0156300, ORGLA06G0156400, ORGLA06G0156600, ORGLA06G0156800, ORGLA06G0156900, ORGLA06G0157200, ORGLA06G0157300, ORGLA06G0157400, ORGLA06G0157500, ORGLA06G0157900, ORGLA06G0158000, ORGLA06G0158100, ORGLA06G0158500, ORGLA06G0158600, ORGLA06G0158800, ORGLA06G0159000, ORGLA06G0159200, ORGLA06G0159500, ORGLA06G0160200, ORGLA06G0160300,
ORGLA06G0160700, ORGLA06G0161400, ORGLA06G0161700, ORGLA06G0161800, ORGLA06G0162000, ORGLA06G0162200, ORGLA06G0162400, ORGLA06G0162500, ORGLA06G0163100, ORGLA06G0163500, ORGLA06G0163600, ORGLA06G0163700, ORGLA06G0164000, ORGLA06G0164200, ORGLA06G0164300, ORGLA06G0164800, ORGLA06G0165000, ORGLA06G0165500, ORGLA06G0165600, ORGLA06G0165700, ORGLA06G0165800, ORGLA06G0165900, ORGLA06G0166000, ORGLA06G0166100, ORGLA06G0166200,
ORGLA06G0166300, ORGLA06G0166400, ORGLA06G0166500, ORGLA06G0166600, ORGLA06G0166700, ORGLA06G0166800, ORGLA06G0166900, ORGLA06G0167000, ORGLA06G0167200, ORGLA06G0167400, ORGLA06G0167600, ORGLA06G0167700, ORGLA06G0168300, ORGLA06G0168400, ORGLA06G0168500, ORGLA06G0168700, ORGLA06G0169100, ORGLA06G0169200, ORGLA06G0169300, ORGLA06G0169500, ORGLA06G0169600, ORGLA06G0169700, ORGLA06G0169800, ORGLA06G0170000, ORGLA06G0170100,
ORGLA06G0170200, ORGLA06G0170500, ORGLA06G0170600, ORGLA06G0170700, ORGLA06G0171600, ORGLA06G0171700, ORGLA06G0171800, ORGLA06G0171900, ORGLA06G0172000, ORGLA06G0172500, ORGLA06G0173400, ORGLA06G0174100, ORGLA06G0174200, ORGLA06G0174300, ORGLA06G0174400, ORGLA06G0174500, ORGLA06G0174600, ORGLA06G0175100, ORGLA06G0175400, ORGLA06G0175700, ORGLA06G0175800, ORGLA06G0175900, ORGLA06G0176100, ORGLA06G0176300, ORGLA06G0176400,
ORGLA06G0176700, ORGLA06G0176900, ORGLA06G0177100, ORGLA06G0177200, ORGLA06G0177300, ORGLA06G0177400, ORGLA06G0177500, ORGLA06G0177800, ORGLA06G0177900, ORGLA06G0178000, ORGLA06G0178100, ORGLA06G0178500, ORGLA06G0178600, ORGLA06G0179000, ORGLA06G0179400, ORGLA06G0179500, ORGLA06G0179700, ORGLA06G0179800, ORGLA06G0179900, ORGLA06G0180000, ORGLA06G0180300, ORGLA06G0180600, ORGLA06G0180700, ORGLA06G0180900, ORGLA06G0181200,
ORGLA06G0181400, ORGLA06G0181700, ORGLA06G0181800, ORGLA06G0181900, ORGLA06G0182000, ORGLA06G0182200, ORGLA06G0182300, ORGLA06G0182400, ORGLA06G0182600, ORGLA06G0182900, ORGLA06G0183200, ORGLA06G0183300, ORGLA06G0183400, ORGLA06G0183500, ORGLA06G0183600, ORGLA06G0183700, ORGLA06G0183900, ORGLA06G0184000, ORGLA06G0184300, ORGLA06G0184500, ORGLA06G0184600, ORGLA06G0184800, ORGLA06G0184900, ORGLA06G0185100, ORGLA06G0185200,
ORGLA06G0185300, ORGLA06G0185700, ORGLA06G0185900, ORGLA06G0186000, ORGLA06G0186200, ORGLA06G0186300, ORGLA06G0186500, ORGLA06G0186600, ORGLA06G0186800, ORGLA06G0187000, ORGLA06G0187200, ORGLA06G0187400, ORGLA06G0187700, ORGLA06G0187800, ORGLA06G0187900, ORGLA06G0188000, ORGLA06G0188100, ORGLA06G0188300, ORGLA06G0188400, ORGLA06G0188600, ORGLA06G0188700, ORGLA06G0188900, ORGLA06G0189000, ORGLA06G0189500, ORGLA06G0189600,
ORGLA06G0189700, ORGLA06G0189900, ORGLA06G0190000, ORGLA06G0190100, ORGLA06G0190700, ORGLA06G0190800, ORGLA06G0191000, ORGLA06G0191400, ORGLA06G0191500, ORGLA06G0191600, ORGLA06G0191700, ORGLA06G0192200, ORGLA06G0192400, ORGLA06G0192500, ORGLA06G0192600, ORGLA06G0192700, ORGLA06G0192900, ORGLA06G0193000, ORGLA06G0193100, ORGLA06G0193200, ORGLA06G0193300, ORGLA06G0194000, ORGLA06G0194300, ORGLA06G0194500, ORGLA06G0194800,
ORGLA06G0195100, ORGLA06G0195200, ORGLA06G0195300, ORGLA06G0195400, ORGLA06G0195500, ORGLA06G0195600, ORGLA06G0195700, ORGLA06G0196100, ORGLA06G0196200, ORGLA06G0196400, ORGLA06G0196500, ORGLA06G0196600, ORGLA06G0196800, ORGLA06G0196900, ORGLA06G0197000, ORGLA06G0197100, ORGLA06G0197300, ORGLA06G0197400, ORGLA06G0197500, ORGLA06G0197600, ORGLA06G0197800, ORGLA06G0198000, ORGLA06G0198100, ORGLA06G0198200, ORGLA06G0198700,
ORGLA06G0199400, ORGLA06G0199500, ORGLA06G0199600, ORGLA06G0199900, ORGLA06G0200100, ORGLA06G0200300, ORGLA06G0200500, ORGLA06G0200600, ORGLA06G0200700, ORGLA06G0200900, ORGLA06G0201000, ORGLA06G0201200, ORGLA06G0201500, ORGLA06G0201600, ORGLA06G0201800, ORGLA06G0201900, ORGLA06G0202000, ORGLA06G0202100, ORGLA06G0202400, ORGLA06G0202600, ORGLA06G0202700, ORGLA06G0203900, ORGLA06G0204000, ORGLA06G0204200, ORGLA06G0204300,
ORGLA06G0204600, ORGLA06G0204800, ORGLA06G0204900, ORGLA06G0205100, ORGLA06G0205200, ORGLA06G0205300, ORGLA06G0205400, ORGLA06G0205700, ORGLA06G0206300, ORGLA06G0207500, ORGLA06G0207600, ORGLA06G0208000, ORGLA06G0208200, ORGLA06G0208900, ORGLA06G0209000, ORGLA06G0209100, ORGLA06G0209300, ORGLA06G0209700, ORGLA06G0209800, ORGLA06G0210000, ORGLA06G0210300, ORGLA06G0210500, ORGLA06G0210700, ORGLA06G0210800, ORGLA06G0211000,
ORGLA06G0211200, ORGLA06G0211300, ORGLA06G0211700, ORGLA06G0212000, ORGLA06G0212100, ORGLA06G0212200, ORGLA06G0212300, ORGLA06G0212400, ORGLA06G0212500, ORGLA06G0214200, ORGLA06G0214300, ORGLA06G0214500, ORGLA06G0214800, ORGLA06G0214900, ORGLA06G0215000, ORGLA06G0215100, ORGLA06G0215300, ORGLA06G0215500, ORGLA06G0215600, ORGLA06G0216100, ORGLA06G0216500, ORGLA06G0216700, ORGLA06G0216800, ORGLA06G0216900, ORGLA06G0217100,
ORGLA06G0217200, ORGLA06G0217300, ORGLA06G0217400, ORGLA06G0217800, ORGLA06G0217900, ORGLA06G0218000, ORGLA06G0218200, ORGLA06G0218300, ORGLA06G0218600, ORGLA06G0218700, ORGLA06G0219000, ORGLA06G0219100, ORGLA06G0219500, ORGLA06G0219700, ORGLA06G0219800, ORGLA06G0220000, ORGLA06G0220500, ORGLA06G0220700, ORGLA06G0220800, ORGLA06G0221200, ORGLA06G0221500, ORGLA06G0221700, ORGLA06G0221800, ORGLA06G0221900, ORGLA06G0222000,
ORGLA06G0222100, ORGLA06G0222200, ORGLA06G0222400, ORGLA06G0222500, ORGLA06G0222800, ORGLA06G0222900, ORGLA06G0223000, ORGLA06G0223400, ORGLA06G0223600, ORGLA06G0223700, ORGLA06G0223800, ORGLA06G0223900, ORGLA06G0224000, ORGLA06G0224400, ORGLA06G0225200, ORGLA06G0226000, ORGLA06G0226100, ORGLA06G0226200, ORGLA06G0226400, ORGLA06G0226500, ORGLA06G0226600, ORGLA06G0226700, ORGLA06G0226900, ORGLA06G0227000, ORGLA06G0227100,
ORGLA06G0227300, ORGLA06G0227400, ORGLA06G0227600, ORGLA06G0228000, ORGLA06G0228100, ORGLA06G0228300, ORGLA06G0228400, ORGLA06G0228500, ORGLA06G0228600, ORGLA06G0228700, ORGLA06G0228900, ORGLA06G0229000, ORGLA06G0229100, ORGLA06G0229400, ORGLA06G0229500, ORGLA06G0229600, ORGLA06G0229700, ORGLA06G0229800, ORGLA06G0230100, ORGLA06G0230200, ORGLA06G0230300, ORGLA06G0230400, ORGLA06G0230600, ORGLA06G0230800, ORGLA06G0230900,
ORGLA06G0231000, ORGLA06G0231100, ORGLA06G0231200, ORGLA06G0231400, ORGLA06G0231500, ORGLA06G0231600, ORGLA06G0231700, ORGLA06G0231800, ORGLA06G0232000, ORGLA06G0232100, ORGLA06G0232400, ORGLA06G0232600, ORGLA06G0232900, ORGLA06G0233600, ORGLA06G0233700, ORGLA06G0234000, ORGLA06G0234200, ORGLA06G0234400, ORGLA06G0234500, ORGLA06G0234600, ORGLA06G0235000, ORGLA06G0235100, ORGLA06G0235200, ORGLA06G0235400, ORGLA06G0235500,
ORGLA06G0235800, ORGLA06G0236000, ORGLA06G0236100, ORGLA06G0236200, ORGLA06G0236400, ORGLA06G0236500, ORGLA06G0236600, ORGLA06G0236700, ORGLA06G0236800, ORGLA06G0237000, ORGLA06G0237500, ORGLA06G0237700, ORGLA06G0238500, ORGLA06G0238600, ORGLA06G0238700, ORGLA06G0239100, ORGLA06G0239400, ORGLA06G0239500, ORGLA06G0239600, ORGLA06G0240900, ORGLA06G0241100, ORGLA06G0241500, ORGLA06G0242300, ORGLA06G0242800, ORGLA06G0243000,
ORGLA06G0243700, ORGLA06G0243800, ORGLA06G0244800, ORGLA06G0245500, ORGLA06G0245700, ORGLA06G0246300, ORGLA06G0247800, ORGLA06G0247900, ORGLA06G0248000, ORGLA06G0248600, ORGLA06G0249300, ORGLA06G0249600, ORGLA06G0249700, ORGLA06G0250200, ORGLA06G0250300, ORGLA06G0250500, ORGLA06G0251100, ORGLA06G0251700, ORGLA06G0251800, ORGLA06G0252400, ORGLA06G0252900, ORGLA06G0253000, ORGLA06G0253400, ORGLA06G0254800, ORGLA06G0254900,
ORGLA06G0255000, ORGLA06G0255200, ORGLA06G0255600, ORGLA06G0255900, ORGLA06G0256200, ORGLA06G0256500, ORGLA06G0257000, ORGLA06G0257400, ORGLA06G0257500, ORGLA06G0257600, ORGLA06G0258000, ORGLA06G0261500, ORGLA06G0264100, ORGLA06G0264300, ORGLA06G0264700, ORGLA06G0264800, ORGLA06G0265200, ORGLA06G0265300, ORGLA06G0265400, ORGLA06G0265500, ORGLA06G0265600, ORGLA06G0265700, ORGLA06G0265800, ORGLA06G0272200, ORGLA06G0272500,
ORGLA06G0272700, ORGLA06G0272900, ORGLA06G0273900, ORGLA06G0274500, ORGLA06G0274700, ORGLA06G0274900, ORGLA06G0275900, ORGLA06G0276200, ORGLA06G0276500, ORGLA06G0276800, ORGLA06G0276900, ORGLA06G0277200, ORGLA06G0277300, ORGLA06G0277400, ORGLA06G0277800, ORGLA06G0277900, ORGLA06G0278000, ORGLA06G0278800, ORGLA06G0278900, ORGLA06G0279200, ORGLA06G0280100, ORGLA06G0280200, ORGLA06G0280500, ORGLA06G0280800, ORGLA06G0281600,
ORGLA06G0281800, ORGLA06G0281900, ORGLA06G0282300, ORGLA06G0283200, ORGLA06G0283400, ORGLA06G0283900, ORGLA06G0284500, ORGLA06G0284800, ORGLA06G0285800, ORGLA06G0286100, ORGLA06G0286200, ORGLA06G0286300, ORGLA06G0286500, ORGLA06G0286600, ORGLA06G0286800, ORGLA06G0287000, ORGLA06G0287200, ORGLA06G0287300, ORGLA06G0287400, ORGLA06G0288000, ORGLA06G0288100, ORGLA06G0288200, ORGLA06G0288300, ORGLA06G0288800, ORGLA06G0288900,
ORGLA06G0289000, ORGLA06G0289200, ORGLA06G0289300, ORGLA06G0289800, ORGLA06G0289900, ORGLA06G0290000, ORGLA06G0290100, ORGLA06G0290300, ORGLA06G0290400, ORGLA06G0291000, ORGLA06G0291300, ORGLA06G0291500, ORGLA06G0292100, ORGLA06G0292400, ORGLA06G0292600, ORGLA06G0292900, ORGLA06G0293000, ORGLA06G0293700, ORGLA06G0293800, ORGLA06G0293900, ORGLA06G0294300, ORGLA06G0294700, ORGLA06G0294800, ORGLA06G0294900, ORGLA06G0295100,
ORGLA06G0295400, ORGLA06G0295600, ORGLA06G0296200, ORGLA06G0296600, ORGLA06G0296800, ORGLA06G0297000, ORGLA06G0297100, ORGLA06G0297400, ORGLA06G0297600, ORGLA06G0298000, ORGLA06G0298400, ORGLA06G0298600, ORGLA06G0299000, ORGLA06G0301000, ORGLA06G0302100, ORGLA07G0000100, ORGLA07G0000200, ORGLA07G0000300, ORGLA07G0000900, ORGLA07G0001100, ORGLA07G0001200, ORGLA07G0001300, ORGLA07G0001500, ORGLA07G0001800, ORGLA07G0002100,
ORGLA07G0002200, ORGLA07G0002400, ORGLA07G0002600, ORGLA07G0003200, ORGLA07G0003400, ORGLA07G0003600, ORGLA07G0004100, ORGLA07G0004300, ORGLA07G0004600, ORGLA07G0004800, ORGLA07G0004900, ORGLA07G0005000, ORGLA07G0005100, ORGLA07G0005400, ORGLA07G0005600, ORGLA07G0005700, ORGLA07G0005800, ORGLA07G0006000, ORGLA07G0006200, ORGLA07G0006700, ORGLA07G0006800, ORGLA07G0006900, ORGLA07G0007100, ORGLA07G0007300, ORGLA07G0007400,
ORGLA07G0007500, ORGLA07G0007600, ORGLA07G0007800, ORGLA07G0007900, ORGLA07G0008000, ORGLA07G0008200, ORGLA07G0008300, ORGLA07G0008400, ORGLA07G0008600, ORGLA07G0008700, ORGLA07G0008900, ORGLA07G0009000, ORGLA07G0009300, ORGLA07G0009400, ORGLA07G0009700, ORGLA07G0009900, ORGLA07G0010700, ORGLA07G0011400, ORGLA07G0011700, ORGLA07G0011800, ORGLA07G0013100, ORGLA07G0013300, ORGLA07G0014900, ORGLA07G0015000, ORGLA07G0015100,
ORGLA07G0015200, ORGLA07G0015600, ORGLA07G0015700, ORGLA07G0015800, ORGLA07G0015900, ORGLA07G0016100, ORGLA07G0016300, ORGLA07G0016400, ORGLA07G0016500, ORGLA07G0016600, ORGLA07G0016700, ORGLA07G0016800, ORGLA07G0016900, ORGLA07G0017000, ORGLA07G0017100, ORGLA07G0017200, ORGLA07G0017300, ORGLA07G0019500, ORGLA07G0019600, ORGLA07G0019700, ORGLA07G0020000, ORGLA07G0020100, ORGLA07G0020400, ORGLA07G0020500, ORGLA07G0020600,
ORGLA07G0020800, ORGLA07G0021100, ORGLA07G0021600, ORGLA07G0021700, ORGLA07G0021800, ORGLA07G0022300, ORGLA07G0022700, ORGLA07G0023300, ORGLA07G0023400, ORGLA07G0023500, ORGLA07G0023600, ORGLA07G0023900, ORGLA07G0024000, ORGLA07G0024200, ORGLA07G0024300, ORGLA07G0024400, ORGLA07G0024500, ORGLA07G0024600, ORGLA07G0024800, ORGLA07G0025000, ORGLA07G0025300, ORGLA07G0025800, ORGLA07G0026400, ORGLA07G0027000, ORGLA07G0027400,
ORGLA07G0027500, ORGLA07G0027600, ORGLA07G0027800, ORGLA07G0027900, ORGLA07G0028300, ORGLA07G0028400, ORGLA07G0028500, ORGLA07G0028700, ORGLA07G0028800, ORGLA07G0028900, ORGLA07G0029100, ORGLA07G0029500, ORGLA07G0029600, ORGLA07G0029700, ORGLA07G0029900, ORGLA07G0030000, ORGLA07G0030100, ORGLA07G0030200, ORGLA07G0030500, ORGLA07G0030700, ORGLA07G0030800, ORGLA07G0030900, ORGLA07G0031000, ORGLA07G0031300, ORGLA07G0031500,
ORGLA07G0031600, ORGLA07G0032000, ORGLA07G0032200, ORGLA07G0032300, ORGLA07G0032400, ORGLA07G0032600, ORGLA07G0032700, ORGLA07G0032800, ORGLA07G0032900, ORGLA07G0033000, ORGLA07G0033200, ORGLA07G0033300, ORGLA07G0033400, ORGLA07G0033500, ORGLA07G0033600, ORGLA07G0033700, ORGLA07G0034000, ORGLA07G0034500, ORGLA07G0034600, ORGLA07G0034800, ORGLA07G0034900, ORGLA07G0035000, ORGLA07G0035300, ORGLA07G0035400, ORGLA07G0035800,
ORGLA07G0035900, ORGLA07G0036000, ORGLA07G0036400, ORGLA07G0036500, ORGLA07G0036700, ORGLA07G0036900, ORGLA07G0037200, ORGLA07G0037500, ORGLA07G0037600, ORGLA07G0037700, ORGLA07G0037800, ORGLA07G0037900, ORGLA07G0038000, ORGLA07G0038100, ORGLA07G0038200, ORGLA07G0038300, ORGLA07G0038600, ORGLA07G0038800, ORGLA07G0038900, ORGLA07G0039300, ORGLA07G0039400, ORGLA07G0039600, ORGLA07G0040000, ORGLA07G0040100, ORGLA07G0040200,
ORGLA07G0040300, ORGLA07G0040400, ORGLA07G0040500, ORGLA07G0040700, ORGLA07G0041000, ORGLA07G0041200, ORGLA07G0041300, ORGLA07G0041400, ORGLA07G0041600, ORGLA07G0041700, ORGLA07G0041900, ORGLA07G0042000, ORGLA07G0042100, ORGLA07G0042200, ORGLA07G0042300, ORGLA07G0042500, ORGLA07G0042600, ORGLA07G0042700, ORGLA07G0042800, ORGLA07G0042900, ORGLA07G0043100, ORGLA07G0043300, ORGLA07G0043500, ORGLA07G0043600, ORGLA07G0043700,
ORGLA07G0043800, ORGLA07G0044000, ORGLA07G0044200, ORGLA07G0044300, ORGLA07G0044400, ORGLA07G0044500, ORGLA07G0044800, ORGLA07G0045100, ORGLA07G0045200, ORGLA07G0045600, ORGLA07G0046400, ORGLA07G0047000, ORGLA07G0047100, ORGLA07G0047200, ORGLA07G0047300, ORGLA07G0047400, ORGLA07G0047500, ORGLA07G0047600, ORGLA07G0047700, ORGLA07G0047800, ORGLA07G0047900, ORGLA07G0048000, ORGLA07G0048600, ORGLA07G0048800, ORGLA07G0048900,
ORGLA07G0049100, ORGLA07G0049200, ORGLA07G0049400, ORGLA07G0049600, ORGLA07G0049900, ORGLA07G0050000, ORGLA07G0050100, ORGLA07G0050400, ORGLA07G0050500, ORGLA07G0050600, ORGLA07G0050700, ORGLA07G0050900, ORGLA07G0051100, ORGLA07G0051400, ORGLA07G0051500, ORGLA07G0051600, ORGLA07G0051700, ORGLA07G0051900, ORGLA07G0052100, ORGLA07G0052200, ORGLA07G0052300, ORGLA07G0052400, ORGLA07G0052500, ORGLA07G0052600, ORGLA07G0052700,
ORGLA07G0053100, ORGLA07G0053200, ORGLA07G0053300, ORGLA07G0053500, ORGLA07G0053600, ORGLA07G0053800, ORGLA07G0054200, ORGLA07G0054300, ORGLA07G0054400, ORGLA07G0054600, ORGLA07G0054700, ORGLA07G0054800, ORGLA07G0055000, ORGLA07G0055600, ORGLA07G0055700, ORGLA07G0055800, ORGLA07G0055900, ORGLA07G0056000, ORGLA07G0056400, ORGLA07G0056500, ORGLA07G0056600, ORGLA07G0056700, ORGLA07G0056900, ORGLA07G0057100, ORGLA07G0057400,
ORGLA07G0057600, ORGLA07G0057900, ORGLA07G0058100, ORGLA07G0058200, ORGLA07G0058300, ORGLA07G0058500, ORGLA07G0059000, ORGLA07G0059400, ORGLA07G0059700, ORGLA07G0059800, ORGLA07G0059900, ORGLA07G0060100, ORGLA07G0060200, ORGLA07G0060300, ORGLA07G0060400, ORGLA07G0060500, ORGLA07G0060900, ORGLA07G0061700, ORGLA07G0062500, ORGLA07G0062700, ORGLA07G0063000, ORGLA07G0063100, ORGLA07G0063200, ORGLA07G0063400, ORGLA07G0064200,
ORGLA07G0064300, ORGLA07G0064400, ORGLA07G0064800, ORGLA07G0065000, ORGLA07G0065200, ORGLA07G0065600, ORGLA07G0065800, ORGLA07G0065900, ORGLA07G0066400, ORGLA07G0066500, ORGLA07G0066600, ORGLA07G0066700, ORGLA07G0066800, ORGLA07G0066900, ORGLA07G0067000, ORGLA07G0067200, ORGLA07G0067300, ORGLA07G0067500, ORGLA07G0067600, ORGLA07G0067700, ORGLA07G0067800, ORGLA07G0067900, ORGLA07G0068300, ORGLA07G0068600, ORGLA07G0068900,
ORGLA07G0069100, ORGLA07G0069300, ORGLA07G0070000, ORGLA07G0070500, ORGLA07G0070700, ORGLA07G0070900, ORGLA07G0071000, ORGLA07G0071100, ORGLA07G0071200, ORGLA07G0071300, ORGLA07G0071400, ORGLA07G0071500, ORGLA07G0071900, ORGLA07G0072100, ORGLA07G0072200, ORGLA07G0072300, ORGLA07G0072400, ORGLA07G0072600, ORGLA07G0072700, ORGLA07G0072900, ORGLA07G0073300, ORGLA07G0073400, ORGLA07G0073500, ORGLA07G0073800, ORGLA07G0074100,
ORGLA07G0074300, ORGLA07G0074400, ORGLA07G0074600, ORGLA07G0074800, ORGLA07G0074900, ORGLA07G0075000, ORGLA07G0075200, ORGLA07G0075300, ORGLA07G0075400, ORGLA07G0075700, ORGLA07G0075800, ORGLA07G0076400, ORGLA07G0076600, ORGLA07G0076700, ORGLA07G0078100, ORGLA07G0078800, ORGLA07G0079000, ORGLA07G0079100, ORGLA07G0079200, ORGLA07G0079400, ORGLA07G0079800, ORGLA07G0080000, ORGLA07G0080100, ORGLA07G0080300, ORGLA07G0080700,
ORGLA07G0080800, ORGLA07G0081500, ORGLA07G0081800, ORGLA07G0082400, ORGLA07G0082600, ORGLA07G0082700, ORGLA07G0083000, ORGLA07G0084500, ORGLA07G0084800, ORGLA07G0085200, ORGLA07G0085300, ORGLA07G0085400, ORGLA07G0085800, ORGLA07G0085900, ORGLA07G0086000, ORGLA07G0086200, ORGLA07G0086500, ORGLA07G0086600, ORGLA07G0086900, ORGLA07G0087000, ORGLA07G0087300, ORGLA07G0087400, ORGLA07G0087700, ORGLA07G0087800, ORGLA07G0088000,
ORGLA07G0088300, ORGLA07G0088400, ORGLA07G0088600, ORGLA07G0089400, ORGLA07G0089500, ORGLA07G0090200, ORGLA07G0090300, ORGLA07G0091100, ORGLA07G0091200, ORGLA07G0091400, ORGLA07G0091500, ORGLA07G0091600, ORGLA07G0092100, ORGLA07G0092400, ORGLA07G0092500, ORGLA07G0092700, ORGLA07G0093000, ORGLA07G0093400, ORGLA07G0093500, ORGLA07G0093700, ORGLA07G0093900, ORGLA07G0094100, ORGLA07G0094200, ORGLA07G0095100, ORGLA07G0095200,
ORGLA07G0095300, ORGLA07G0095400, ORGLA07G0095700, ORGLA07G0096000, ORGLA07G0096500, ORGLA07G0096800, ORGLA07G0097000, ORGLA07G0097100, ORGLA07G0097600, ORGLA07G0097900, ORGLA07G0098300, ORGLA07G0099000, ORGLA07G0099100, ORGLA07G0099300, ORGLA07G0099400, ORGLA07G0099600, ORGLA07G0099700, ORGLA07G0100200, ORGLA07G0100300, ORGLA07G0100400, ORGLA07G0100800, ORGLA07G0101000, ORGLA07G0101200, ORGLA07G0101300, ORGLA07G0101900,
ORGLA07G0102000, ORGLA07G0102200, ORGLA07G0102300, ORGLA07G0102400, ORGLA07G0103000, ORGLA07G0103100, ORGLA07G0103300, ORGLA07G0103400, ORGLA07G0103500, ORGLA07G0103900, ORGLA07G0104400, ORGLA07G0105300, ORGLA07G0105400, ORGLA07G0105600, ORGLA07G0106000, ORGLA07G0106800, ORGLA07G0107000, ORGLA07G0107700, ORGLA07G0107900, ORGLA07G0108000, ORGLA07G0109200, ORGLA07G0109700, ORGLA07G0109800, ORGLA07G0110000, ORGLA07G0110200,
ORGLA07G0110400, ORGLA07G0110600, ORGLA07G0110700, ORGLA07G0110900, ORGLA07G0111400, ORGLA07G0112200, ORGLA07G0112300, ORGLA07G0112400, ORGLA07G0112700, ORGLA07G0112900, ORGLA07G0113000, ORGLA07G0113200, ORGLA07G0113500, ORGLA07G0113600, ORGLA07G0114100, ORGLA07G0114300, ORGLA07G0115000, ORGLA07G0115100, ORGLA07G0115200, ORGLA07G0115400, ORGLA07G0115500, ORGLA07G0115600, ORGLA07G0115700, ORGLA07G0116200, ORGLA07G0116300,
ORGLA07G0116600, ORGLA07G0116800, ORGLA07G0117000, ORGLA07G0117100, ORGLA07G0117300, ORGLA07G0117400, ORGLA07G0117500, ORGLA07G0117600, ORGLA07G0117700, ORGLA07G0118000, ORGLA07G0118200, ORGLA07G0118400, ORGLA07G0118500, ORGLA07G0118600, ORGLA07G0118800, ORGLA07G0118900, ORGLA07G0119400, ORGLA07G0119700, ORGLA07G0119900, ORGLA07G0120000, ORGLA07G0120600, ORGLA07G0120700, ORGLA07G0120800, ORGLA07G0120900, ORGLA07G0121600,
ORGLA07G0121800, ORGLA07G0121900, ORGLA07G0122100, ORGLA07G0122400, ORGLA07G0122500, ORGLA07G0122900, ORGLA07G0123000, ORGLA07G0123100, ORGLA07G0123200, ORGLA07G0123500, ORGLA07G0123600, ORGLA07G0123800, ORGLA07G0123900, ORGLA07G0124100, ORGLA07G0124200, ORGLA07G0124300, ORGLA07G0124800, ORGLA07G0124900, ORGLA07G0125100, ORGLA07G0125200, ORGLA07G0125600, ORGLA07G0125900, ORGLA07G0126300, ORGLA07G0127600, ORGLA07G0127700,
ORGLA07G0128100, ORGLA07G0128200, ORGLA07G0128300, ORGLA07G0128600, ORGLA07G0129000, ORGLA07G0129200, ORGLA07G0129300, ORGLA07G0129800, ORGLA07G0129900, ORGLA07G0130100, ORGLA07G0130300, ORGLA07G0130400, ORGLA07G0130600, ORGLA07G0130800, ORGLA07G0131000, ORGLA07G0131100, ORGLA07G0131200, ORGLA07G0131300, ORGLA07G0131400, ORGLA07G0131700, ORGLA07G0131800, ORGLA07G0132100, ORGLA07G0132300, ORGLA07G0132500, ORGLA07G0132600,
ORGLA07G0132700, ORGLA07G0132800, ORGLA07G0132900, ORGLA07G0133000, ORGLA07G0133100, ORGLA07G0133200, ORGLA07G0133300, ORGLA07G0133600, ORGLA07G0134000, ORGLA07G0134100, ORGLA07G0134300, ORGLA07G0134400, ORGLA07G0135200, ORGLA07G0135800, ORGLA07G0135900, ORGLA07G0136100, ORGLA07G0137000, ORGLA07G0137100, ORGLA07G0137500, ORGLA07G0137800, ORGLA07G0137900, ORGLA07G0138400, ORGLA07G0139700, ORGLA07G0139900, ORGLA07G0140300,
ORGLA07G0140400, ORGLA07G0140700, ORGLA07G0140800, ORGLA07G0141000, ORGLA07G0141100, ORGLA07G0141200, ORGLA07G0141300, ORGLA07G0141700, ORGLA07G0142100, ORGLA07G0142300, ORGLA07G0142700, ORGLA07G0142800, ORGLA07G0143000, ORGLA07G0143300, ORGLA07G0143400, ORGLA07G0143600, ORGLA07G0143800, ORGLA07G0143900, ORGLA07G0144000, ORGLA07G0144200, ORGLA07G0144400, ORGLA07G0144600, ORGLA07G0144800, ORGLA07G0144900, ORGLA07G0145200,
ORGLA07G0145300, ORGLA07G0145400, ORGLA07G0145700, ORGLA07G0146100, ORGLA07G0146300, ORGLA07G0146400, ORGLA07G0146700, ORGLA07G0146800, ORGLA07G0146900, ORGLA07G0147000, ORGLA07G0147300, ORGLA07G0147400, ORGLA07G0147500, ORGLA07G0147700, ORGLA07G0147900, ORGLA07G0148500, ORGLA07G0148600, ORGLA07G0148900, ORGLA07G0149000, ORGLA07G0149100, ORGLA07G0149200, ORGLA07G0149500, ORGLA07G0149700, ORGLA07G0149800, ORGLA07G0149900,
ORGLA07G0150100, ORGLA07G0150200, ORGLA07G0150300, ORGLA07G0150600, ORGLA07G0150700, ORGLA07G0151300, ORGLA07G0151400, ORGLA07G0151600, ORGLA07G0151700, ORGLA07G0151800, ORGLA07G0151900, ORGLA07G0152200, ORGLA07G0152500, ORGLA07G0152700, ORGLA07G0152800, ORGLA07G0153400, ORGLA07G0153700, ORGLA07G0153900, ORGLA07G0154200, ORGLA07G0154300, ORGLA07G0154400, ORGLA07G0154500, ORGLA07G0154600, ORGLA07G0154800, ORGLA07G0154900,
ORGLA07G0155000, ORGLA07G0155500, ORGLA07G0155600, ORGLA07G0155700, ORGLA07G0155800, ORGLA07G0155900, ORGLA07G0156000, ORGLA07G0156200, ORGLA07G0156500, ORGLA07G0156600, ORGLA07G0156700, ORGLA07G0156900, ORGLA07G0157000, ORGLA07G0157200, ORGLA07G0157300, ORGLA07G0157500, ORGLA07G0157600, ORGLA07G0157900, ORGLA07G0158000, ORGLA07G0158200, ORGLA07G0158500, ORGLA07G0158600, ORGLA07G0158800, ORGLA07G0159000, ORGLA07G0159400,
ORGLA07G0159700, ORGLA07G0159900, ORGLA07G0160000, ORGLA07G0160100, ORGLA07G0160200, ORGLA07G0160300, ORGLA07G0160600, ORGLA07G0160700, ORGLA07G0160900, ORGLA07G0161100, ORGLA07G0161500, ORGLA07G0161600, ORGLA07G0161700, ORGLA07G0161800, ORGLA07G0161900, ORGLA07G0162000, ORGLA07G0162100, ORGLA07G0162300, ORGLA07G0162400, ORGLA07G0162600, ORGLA07G0162900, ORGLA07G0163200, ORGLA07G0163300, ORGLA07G0163400, ORGLA07G0163900,
ORGLA07G0164100, ORGLA07G0164500, ORGLA07G0164600, ORGLA07G0164700, ORGLA07G0164800, ORGLA07G0164900, ORGLA07G0165000, ORGLA07G0165300, ORGLA07G0165400, ORGLA07G0165500, ORGLA07G0165700, ORGLA07G0165800, ORGLA07G0166000, ORGLA07G0166100, ORGLA07G0166200, ORGLA07G0166300, ORGLA07G0166400, ORGLA07G0166700, ORGLA07G0166800, ORGLA07G0167000, ORGLA07G0167200, ORGLA07G0167400, ORGLA07G0167500, ORGLA07G0167600, ORGLA07G0167800,
ORGLA07G0168000, ORGLA07G0168100, ORGLA07G0168400, ORGLA07G0168500, ORGLA07G0168600, ORGLA07G0168700, ORGLA07G0168800, ORGLA07G0168900, ORGLA07G0169100, ORGLA07G0169300, ORGLA07G0169400, ORGLA07G0169500, ORGLA07G0169600, ORGLA07G0169800, ORGLA07G0169900, ORGLA07G0170000, ORGLA07G0170100, ORGLA07G0170200, ORGLA07G0170300, ORGLA07G0170400, ORGLA07G0170500, ORGLA07G0170600, ORGLA07G0170900, ORGLA07G0171000, ORGLA07G0171400,
ORGLA07G0171500, ORGLA07G0171600, ORGLA07G0171800, ORGLA07G0171900, ORGLA07G0172200, ORGLA07G0172300, ORGLA07G0172400, ORGLA07G0172500, ORGLA07G0172600, ORGLA07G0172900, ORGLA07G0173000, ORGLA07G0173100, ORGLA07G0173400, ORGLA07G0173500, ORGLA07G0173700, ORGLA07G0173800, ORGLA07G0174100, ORGLA07G0174300, ORGLA07G0174500, ORGLA07G0175100, ORGLA07G0175300, ORGLA07G0175400, ORGLA07G0175500, ORGLA07G0175600, ORGLA07G0175700,
ORGLA07G0175900, ORGLA07G0176000, ORGLA07G0176100, ORGLA07G0176200, ORGLA07G0176700, ORGLA07G0177400, ORGLA07G0177500, ORGLA07G0177600, ORGLA07G0177700, ORGLA07G0177900, ORGLA07G0178100, ORGLA07G0178200, ORGLA07G0178400, ORGLA07G0178500, ORGLA07G0178600, ORGLA07G0178700, ORGLA07G0178800, ORGLA07G0179100, ORGLA07G0179200, ORGLA07G0179300, ORGLA07G0179500, ORGLA07G0179900, ORGLA07G0180000, ORGLA07G0180200, ORGLA07G0180300,
ORGLA07G0180400, ORGLA07G0180800, ORGLA07G0181200, ORGLA07G0181500, ORGLA07G0181800, ORGLA07G0181900, ORGLA07G0182000, ORGLA07G0182100, ORGLA07G0182200, ORGLA07G0182300, ORGLA07G0182400, ORGLA07G0182500, ORGLA07G0182600, ORGLA07G0182800, ORGLA07G0183000, ORGLA07G0183100, ORGLA07G0183300, ORGLA07G0183600, ORGLA07G0183800, ORGLA07G0183900, ORGLA07G0184000, ORGLA07G0184100, ORGLA07G0184300, ORGLA07G0184500, ORGLA07G0184600,
ORGLA07G0184700, ORGLA07G0184800, ORGLA07G0185000, ORGLA07G0185100, ORGLA07G0185200, ORGLA07G0185300, ORGLA07G0185400, ORGLA07G0185500, ORGLA07G0185900, ORGLA07G0186000, ORGLA07G0186100, ORGLA07G0186200, ORGLA07G0186400, ORGLA07G0186500, ORGLA07G0186600, ORGLA07G0186900, ORGLA07G0187000, ORGLA07G0187200, ORGLA07G0187300, ORGLA07G0187400, ORGLA07G0187600, ORGLA07G0187700, ORGLA07G0188000, ORGLA07G0188100, ORGLA07G0188400,
ORGLA07G0188500, ORGLA07G0188600, ORGLA07G0188900, ORGLA07G0189100, ORGLA07G0189200, ORGLA07G0189300, ORGLA07G0189400, ORGLA07G0189600, ORGLA07G0189700, ORGLA07G0189900, ORGLA07G0190000, ORGLA07G0190300, ORGLA07G0190600, ORGLA07G0190700, ORGLA07G0191400, ORGLA07G0191500, ORGLA07G0191600, ORGLA07G0191700, ORGLA07G0191900, ORGLA07G0192000, ORGLA07G0192100, ORGLA07G0192300, ORGLA07G0192400, ORGLA07G0192700, ORGLA07G0192900

Regulon: ORGLA05G0187500 targets
